Glycerophospholipid metabolism in Porcincola intestinalis

Class: Membrane lipid metabolism. Proteins placed by automatic annotation (unreviewed entries).

Member: glycerol-3-phosphate dehydrogenase [NAD(P)(+)] (EC 1.1.1.94); glycerol-3-phosphate dehydrogenase (NAD(+)) (EC 1.1.1.8). Genes: gpsA (FYJ35_11765, A0A6L5X7Y3)
  sn-glycerol 3-phosphate + NAD(+) = dihydroxyacetone phosphate + NADH + H(+) [RHEA:11092]
  sn-glycerol 3-phosphate + NADP(+) = dihydroxyacetone phosphate + NADPH + H(+) [RHEA:11096]
